UDP-alpha-D-glucuronate biosynthesis in Alkalibaculum bacchi

Class: Nucleotide-sugar biosynthesis. Proteins placed by automatic annotation (unreviewed entries).

Sub-pathway: UDP-alpha-D-glucuronate from UDP-alpha-D-glucose
Step 1 of 1: UDP-glucose 6-dehydrogenase (EC 1.1.1.22). Genes: DES36_12530 (A0A366HX58), DES36_12420 (A0A366HYX6)
  UDP-alpha-D-glucose + 2 NAD(+) + H2O = UDP-alpha-D-glucuronate + 2 NADH + 3 H(+) [RHEA:23596]
